A KEGG organism pathway
Organism: Bacteroides fragilis YCH46 (Prokaryotes > Bacteria > Bacteroidota > Bacteroides)
The steps and any description are KEGG's general ones. This genome's genes are matched to them by orthology.

Reactions
* L-Glutamate => L-Glutamyl 5-phosphate. ATP + L-Glutamate <=> ADP + L-Glutamyl 5-phosphate (R00239, EC 2.7.2.11). Catalysed by glutamate 5-kinase: BF0499.
* L-Glutamyl 5-phosphate => L-Glutamate 5-semialdehyde. L-Glutamate 5-semialdehyde + Orthophosphate + NADP+ <=> L-Glutamyl 5-phosphate + NADPH + H+ (R03313, EC 1.2.1.41). Catalysed by glutamate-5-semialdehyde dehydrogenase: BF0498.

This pathway is Carbapenem biosynthesis - Bacteroides fragilis YCH46.
KEGG pathway bfr00332
Class: Metabolism > Biosynthesis of other secondary metabolites
